Pathway: D-Amino acid metabolism - Pyricularia grisea
KEGG pathway pgri00470
Organism: Pyricularia grisea (Eukaryotes > Fungi > Ascomycetes > Sordariomycetes)
Derived from the reference map by orthology, which does not show that the pathway is active here.
Class: Metabolism > Metabolism of other amino acids

## Reactions
  cis-4-Hydroxy-D-proline => 1-Pyrroline-4-hydroxy-2-carboxylate. cis-4-Hydroxy-D-proline + Oxygen <=> 1-Pyrroline-4-hydroxy-2-carboxylate + Hydrogen peroxide (R04221, EC 1.4.3.3). Catalysed by D-amino-acid oxidase: PgNI_03563.
  D-Arginine => D-Ornithine. D-Arginine + H2O <=> D-Ornithine + Urea (R02458, EC 3.5.3.10). Catalysed by guanidinobutyrase / D-arginase: PgNI_06446, PgNI_08648, PgNI_08886.
  D-Ornithine => 5-Amino-2-oxopentanoic acid. D-Ornithine + H2O + Oxygen <=> 5-Amino-2-oxopentanoic acid + Ammonia + Hydrogen peroxide (R02457, EC 1.4.3.3). Catalysed by D-amino-acid oxidase: PgNI_03563.
  D-Arginine => 5-Guanidino-2-oxopentanoate. D-Arginine + H2O + Oxygen <=> 5-Guanidino-2-oxopentanoate + Ammonia + Hydrogen peroxide (R02923, EC 1.4.3.3). Catalysed by D-amino-acid oxidase: PgNI_03563.
  D-Serine <=> Pyruvate. D-Serine <=> Pyruvate + Ammonia (R00221, EC 4.3.1.18). Catalysed by D-serine ammonia-lyase: PgNI_05084.
  D-Proline => 1-Pyrroline-2-carboxylate. D-Proline + Oxygen <=> 1-Pyrroline-2-carboxylate + Hydrogen peroxide (R02894, EC 1.4.3.3). Catalysed by D-amino-acid oxidase: PgNI_03563.
